Pyridoxal 5'-phosphate salvage in Actinacidiphila alni

Class: Cofactor metabolism. Proteins placed by automatic annotation (unreviewed entries).

Sub-pathway: pyridoxal 5'-phosphate from pyridoxine 5'-phosphate
Step 1 of 1: pyridoxal 5'-phosphate synthase (EC 1.4.3.5). Genes: pdxH (SAMN05216251_1149, A0A1I2IKL7)
  pyridoxine 5'-phosphate + O2 = pyridoxal 5'-phosphate + H2O2 [RHEA:15149]
  pyridoxamine 5'-phosphate + O2 + H2O = pyridoxal 5'-phosphate + H2O2 + NH4(+) [RHEA:15817]
